7,8-dihydroneopterin triphosphate biosynthesis in Thielaviopsis punctulata

Class: Cofactor biosynthesis. Proteins placed by automatic annotation (unreviewed entries).

Other members. Genes: TD95_001278 (A0A0F4ZBU8)
